MapMan bin: RNA processing > organelle machinery > RNA modification > C-to-U RNA editing > PPR-type RNA editing factor activities > RNA editing factor (MEF22)
Species: Chenopodium quinoa
Database: MapMan bin assignment (MapMan store resource 546)
Identifier: 16.6.2.2.4.17
Parent bin: RNA processing > organelle machinery > RNA modification > C-to-U RNA editing > PPR-type RNA editing factor activities

Genes assigned to this bin (2):
- aur62008509-ra
- aur62021581-ra
